Organism: Oceanisphaera arctica. Proteins placed by automatic annotation (unreviewed entries).

Sub-pathway: CO(2) and NH(3) from urea (urease route)
Step 1 of 1: urease (EC 3.5.1.5). Genes: ureA (UN63_11360, A0A2P5TKR1), ureC (UN63_11370, A0A2P5TKU0), ureB (UN63_11365, A0A2P5TKV1)
  urea + 2 H2O + H(+) = hydrogencarbonate + 2 NH4(+) [RHEA:20557]

Pathway: urea degradation (nitrogen metabolism) in Oceanisphaera arctica.
